A KEGG organism pathway
Organism: Enterobacter ludwigii EcWSU1 (Prokaryotes > Bacteria > Enterobacteria > Enterobacter)
The steps and any description are KEGG's general ones. This genome's genes are matched to them by orthology.

## Reactions
  Geraniol => Geranial. Geraniol + NADP+ <=> Geranial + NADPH + H+ (R03581, EC 1.1.1.183). Catalysed by alcohol/geraniol dehydrogenase (NADP+): yjgB (EcWSU1_04022).
  7-Methyl-3-oxo-6-octenoyl-CoA => 5-Methylhex-4-enoyl-CoA. 7-Methyl-3-oxo-6-octenoyl-CoA + CoA <=> 5-Methylhex-4-enoyl-CoA + Acetyl-CoA (R08091, EC 2.3.1.16). Catalysed by acetyl-CoA acyltransferase: fadI (EcWSU1_03214), fadA (EcWSU1_04337).
  (2E)-5-Methylhexa-2,4-dienoyl-CoA => 3-Hydroxy-5-methylhex-4-enoyl-CoA. (2E)-5-Methylhexa-2,4-dienoyl-CoA + H2O <=> 3-Hydroxy-5-methylhex-4-enoyl-CoA (R08093, EC 4.2.1.17). Catalysed by enoyl-CoA hydratase: paaF (EcWSU1_02058); 3-hydroxyacyl-CoA dehydrogenase / enoyl-CoA hydratase / 3-hydroxybutyryl-CoA epimerase: fadJ (EcWSU1_03213); 3-hydroxyacyl-CoA dehydrogenase / enoyl-CoA hydratase / 3-hydroxybutyryl-CoA epimerase / enoyl-CoA isomerase: fadB (EcWSU1_04336).
  3-Hydroxy-5-methylhex-4-enoyl-CoA => 5-Methyl-3-oxo-4-hexenoyl-CoA. 3-Hydroxy-5-methylhex-4-enoyl-CoA + NAD+ <=> 5-Methyl-3-oxo-4-hexenoyl-CoA + NADH + H+ (R08094, EC 1.1.1.35). Catalysed by 3-hydroxyacyl-CoA dehydrogenase / enoyl-CoA hydratase / 3-hydroxybutyryl-CoA epimerase: fadJ; 3-hydroxyacyl-CoA dehydrogenase / enoyl-CoA hydratase / 3-hydroxybutyryl-CoA epimerase / enoyl-CoA isomerase: fadB.
  5-Methyl-3-oxo-4-hexenoyl-CoA => 3-Methylcrotonyl-CoA. 5-Methyl-3-oxo-4-hexenoyl-CoA + CoA <=> 3-Methylcrotonyl-CoA + Acetyl-CoA (R08095, EC 2.3.1.16). Catalysed by acetyl-CoA acyltransferase: fadI, fadA.
  cis-2-Methyl-5-isopropylhexa-2,5-dienoyl-CoA => 3-Hydroxy-2,6-dimethyl-5-methylene-heptanoyl-CoA. cis-2-Methyl-5-isopropylhexa-2,5-dienoyl-CoA + H2O <=> 3-Hydroxy-2,6-dimethyl-5-methylene-heptanoyl-CoA (R06411, EC 4.2.1.17). Catalysed by enoyl-CoA hydratase: paaF; 3-hydroxyacyl-CoA dehydrogenase / enoyl-CoA hydratase / 3-hydroxybutyryl-CoA epimerase: fadJ; 3-hydroxyacyl-CoA dehydrogenase / enoyl-CoA hydratase / 3-hydroxybutyryl-CoA epimerase / enoyl-CoA isomerase: fadB.
  trans-2-Methyl-5-isopropylhexa-2,5-dienoyl-CoA => 3-Hydroxy-2,6-dimethyl-5-methylene-heptanoyl-CoA. trans-2-Methyl-5-isopropylhexa-2,5-dienoyl-CoA + H2O <=> 3-Hydroxy-2,6-dimethyl-5-methylene-heptanoyl-CoA (R06412, EC 4.2.1.17). Catalysed by enoyl-CoA hydratase: paaF; 3-hydroxyacyl-CoA dehydrogenase / enoyl-CoA hydratase / 3-hydroxybutyryl-CoA epimerase: fadJ; 3-hydroxyacyl-CoA dehydrogenase / enoyl-CoA hydratase / 3-hydroxybutyryl-CoA epimerase / enoyl-CoA isomerase: fadB.
  Nerol => cis-Citral. Nerol + NADP+ <=> cis-Citral + NADPH + H+ (R08083, EC 1.1.1.183). Catalysed by alcohol/geraniol dehydrogenase (NADP+): yjgB.

The pathway described above: Pinene, camphor and geraniol degradation - Enterobacter ludwigii EcWSU1
KEGG pathway eec00907
Class: Metabolism > Metabolism of terpenoids and polyketides
